Organism: Eutrema salsugineum. PlantSEED functional roles with their genes and reactions; genes were assigned by protein similarity to curated Arabidopsis enzymes.

ATP synthase beta chain (EC 3.6.3.14)
  genes: Thhalv10013084m, Thhalv10013168m, Thhalv10014065m
  ADP [inside] + Phosphate [inside] + 4 H+ [outside] <=> H2O [inside] + ATP [inside] + 3 H+ [inside]
ATP synthase delta' chain (EC 3.6.3.14)
  genes: Thhalv10001028m
  ADP [inside] + Phosphate [inside] + 4 H+ [outside] <=> H2O [inside] + ATP [inside] + 3 H+ [inside]
ATP synthase epsilon chain (EC 3.6.3.14)
  genes: Thhalv10011901m, Thhalv10022333m, Thhalv10021996m
  ADP [inside] + Phosphate [inside] + 4 H+ [outside] <=> H2O [inside] + ATP [inside] + 3 H+ [inside]
ATP synthase gamma chain (EC 3.6.3.14)
  genes: Thhalv10016929m
  ADP [inside] + Phosphate [inside] + 4 H+ [outside] <=> H2O [inside] + ATP [inside] + 3 H+ [inside]

PlantSEED subsystem: F0F1-type ATP synthase (mitochondrial).
Class: Energy; Nucleic acids